L-valine degradation in Labrys okinawensis

Class: Amino-acid degradation. Proteins placed by automatic annotation (unreviewed entries).

Member: 3-hydroxyisobutyrate dehydrogenase (EC 1.1.1.31). Genes: mmsB (C5L14_09520, A0A2S9QFL4)
  3-hydroxy-2-methylpropanoate + NAD(+) = 2-methyl-3-oxopropanoate + NADH + H(+) [RHEA:17681]
